Lipoprotein biosynthesis (N-acyl transfer) in Candidatus Termititenax persephonae

Class: Protein modification. Proteins placed by automatic annotation (unreviewed entries).

Member: apolipoprotein N-acyltransferase (EC 2.3.1.269). Genes: Int (NO2_0208, A0A388TES4), Int (NO2_0942, A0A388TI06)
  N-terminal S-1,2-diacyl-sn-glyceryl-L-cysteinyl-[lipoprotein] + a glycerophospholipid = N-acyl-S-1,2-diacyl-sn-glyceryl-L-cysteinyl-[lipoprotein] + a 2-acyl-sn-glycero-3-phospholipid + H(+) [RHEA:48228]
